Malonyl-CoA biosynthesis in Kangsaoukella pontilimi

Class: Lipid metabolism. Proteins placed by automatic annotation (unreviewed entries).

Sub-pathway: malonyl-CoA from acetyl-CoA
Step 1 of 1: biotin carboxylase (EC 6.3.4.14). Genes: accC (GQ651_02660, A0A7C9MU98)
  N(6)-biotinyl-L-lysyl-[protein] + hydrogencarbonate + ATP = N(6)-carboxybiotinyl-L-lysyl-[protein] + ADP + phosphate + H(+) [RHEA:13501]
Step 1 of 1: acetyl-CoA carboxytransferase (EC 2.1.3.15). Genes: accA (GQ651_15985, A0A7C9IT57), accD (GQ651_01535, A0A7C9MTY1)
  N(6)-carboxybiotinyl-L-lysyl-[protein] + acetyl-CoA = N(6)-biotinyl-L-lysyl-[protein] + malonyl-CoA [RHEA:54728]
